Lipid metabolism > lipid droplet-associated activities > associated factor (OBAP)
Calamus simplicifolius, MapMan bin assignment (PLAZA 5.0)

Identifier: 5.9.7
Parent bin: Lipid metabolism > lipid droplet-associated activities

Genes assigned to this bin (2):
- CALSI_Maker00047173
- CALSI_Maker00025524
